Ligand: IL17A
Organism: Canis lupus familiaris

Receptors in cell-cell communication lists:
1. IL17RA: listed by ConnectomeDB2025; inferred from the human pair; PMID 18684971, 9367539
2. IL17RC: listed by ConnectomeDB2025; inferred from the human pair; PMID 18684971
3. IL17RD: listed by ConnectomeDB2025; inferred from the human pair; PMID 31175175